Organism: Giardia lamblia ATCC 50803. Proteins placed by automatic annotation (unreviewed entries).

Other members. Genes: GL50803_004964 (A8B9D7)

Pathway: isopentenyl diphosphate biosynthesis via mevalonate pathway (isoprenoid biosynthesis) in Giardia lamblia ATCC 50803.
